Notch signaling pathway - Solea senegalensis (Senegalese sole)
KEGG pathway ssen04330
Organism: Solea senegalensis (Senegalese sole) (Eukaryotes > Animals > Fishes > other Teleostei)
Projected from a reference pathway through KEGG orthologs, so not all of it need apply to this organism.
Class: Environmental Information Processing > Signal transduction

## Interactions and regulation (reference wiring, genes placed by orthology)
* Key: -> activation, -| inhibition, => induced expression, =| repressed expression, --- binding, -+- dissociation, ..> indirect effect, -/- lost interaction, ... state change.
* rfng group (rfng, mfng, lfng, 122760876 [FNG], 122771443 [FNG]) -> notch1a group (notch1a, notch2, notch3, 122769275 [NOTCH1]) (inhibition)
* notch1a group -> dtx4a group (dtx4a, dtx1, dtx3, dtx2, 122759888 [DTX], 122761381 [DTX], si:dkey-3h3.3, 122770727 [DTX], 122776635 [DTX])
* notch1a group is linked to rbpjb/rbpjl/122771634 [RBPSUH] via Notch intracellular domain
* rbpjb/rbpjl/122771634 [RBPSUH] => hes4 group (hes4, hes1, 122777240 [HES1], 122767692 [HES5], 122768452 [HES5], 122768479 [HES5], 122768560 [HES5]); 122761142 [HEY]/122784357 [HEY]; nrarpa
* rbpjb/rbpjl/122771634 [RBPSUH] --- snw1
* dlc group (dlc, dla, dld, dlb, dll4, 122783039 [DLL]) -> notch1a group
* jag1b group (jag1b, jag2b, 122771202 [JAG1], 122773453 [JAG1], 122783439 [JAG2]) -> notch1a group (inhibition)
* adam17a/adam17b -> notch1a group
* numbl/numb -| notch1a group
* itcha/itchb -| notch1a group (ubiquitination)
* the complex of aph1b + psen1/psen2 + psenen + ncstn -> notch1a group
* the complex of ep300a group (ep300a, crebbpa, crebbpb, ep300b, kat2a, kat2b) + maml1/maml3/zmp:0000001236 -> rbpjb/rbpjl/122771634 [RBPSUH]
* dvl2/122773679 [DVL] -| notch1a group
* spen/si:ch1073-335m2.2 -| rbpjb/rbpjl/122771634 [RBPSUH]
* ctbp2l group (ctbp2l, ctbp1, ctbp2a, 122778416 [CTBP]) -| rbpjb/rbpjl/122771634 [RBPSUH]
* hes4/hes1/122777240 [HES1] -| rbpjb/rbpjl/122771634 [RBPSUH]
* tle3a group (tle3a, tle2b, tle2a, 122769467 [GRO], 122769904 [GRO], 122772207 [GRO]) -| rbpjb/rbpjl/122771634 [RBPSUH]
* the complex of cirsr + ncor2 -| rbpjb/rbpjl/122771634 [RBPSUH]
* nrarpa -| rbpjb/rbpjl/122771634 [RBPSUH]
* atxn1l group (atxn1l, zmp:0000000926, atxn1a, 122768647 [ATXN1], 122774867 [ATXN1]) -| rbpjb/rbpjl/122771634 [RBPSUH]

## Genes
* dvl2 (122766123): segment polarity protein dishevelled homolog DVL-2 isoform X1 [K02353]
* 122773679: segment polarity protein dishevelled homolog DVL-3-like isoform X1 [K02353]
* notch1a (122758166): Notch 1 [K02599]
* 122769275: Notch 1 [K02599]
* ctbp2l (122759466): C-terminal binding protein [K04496; EC 1.1.1.428]
* ctbp1 (122778411): C-terminal binding protein [K04496; EC 1.1.1.428]
* 122778416: C-terminal binding protein [K04496; EC 1.1.1.428]
* ctbp2a (122781653): C-terminal binding protein [K04496; EC 1.1.1.428]
* 122769467: transducin-like enhancer protein 1 isoform X1 [K04497]
* 122769904: transducin-like enhancer protein 4 isoform X1 [K04497]
* 122772207: transducin-like enhancer protein 3-B isoform X1 [K04497]
* tle3a (122775772): transducin-like enhancer protein 3-A isoform X1 [K04497]
* tle2b (122780392): transducin-like enhancer protein 4 isoform X1 [K04497]
* tle2a (122781204): transducin-like enhancer protein 2a isoform X1 [K04497]
* ep300a (122761436): E1A/CREB-binding protein [K04498; EC 2.3.1.48]
* crebbpa (122771215): E1A/CREB-binding protein [K04498; EC 2.3.1.48]
* crebbpb (122784927): E1A/CREB-binding protein [K04498; EC 2.3.1.48]
* ep300b (122785810): E1A/CREB-binding protein [K04498; EC 2.3.1.48]
* psen1 (122783141): presenilin 1 [K04505; EC 3.4.23.-]
* psen2 (122771274): presenilin 2 [K04522; EC 3.4.23.-]
* itcha (122768379): E3 ubiquitin-protein ligase Itchy [K05632; EC 2.3.2.26]
* itchb (122776851): E3 ubiquitin-protein ligase Itchy [K05632; EC 2.3.2.26]
* rfng (122759731): beta-1,3-N-acetylglucosaminyltransferase radical fringe [K05948; EC 2.4.1.222]
* 122760876: beta-1,3-N-acetylglucosaminyltransferase manic fringe-like [K05948; EC 2.4.1.222]
* 122771443: beta-1,3-N-acetylglucosaminyltransferase lunatic fringe-like [K05948; EC 2.4.1.222]
* mfng (122771619): beta-1,3-N-acetylglucosaminyltransferase manic fringe [K05948; EC 2.4.1.222]
* lfng (122784823): beta-1,3-N-acetylglucosaminyltransferase lunatic fringe [K05948; EC 2.4.1.222]
* dlc (122760281): delta [K06051]
* dla (122760941): delta [K06051]
* dld (122772858): delta [K06051]
* dlb (122780238): delta [K06051]
* 122783039: delta [K06051]
* dll4 (122783632): delta [K06051]
* 122771202: protein jagged-1b-like [K06052]
* 122773453: protein jagged-1b [K06052]
* jag1b (122781854): protein jagged-1b [K06052]
* rbpjb (122766690): recombining binding protein suppressor of hairless [K06053]
* rbpjl (122768185): recombining binding protein suppressor of hairless [K06053]
* 122771634: recombining binding protein suppressor of hairless [K06053]
* hes4 (122776704): hairy and enhancer of split 1 [K06054]
* 122777240: hairy and enhancer of split 1 [K06054]
* hes1 (122780419): hairy and enhancer of split 1 [K06054]
* 122767692: transcription factor HES-1-like [K06055]
* 122768452: transcription factor HES-1-like [K06055]
* 122768479: transcription factor HES-5-like [K06055]
* 122768560: transcription factor HES-1-like [K06055]
* numbl (122773503): numb [K06057]
* numb (122782737): numb [K06057]
* 122759888: deltex [K06058; EC 2.3.2.27]
* 122761381: deltex [K06058; EC 2.3.2.27]
* dtx4a (122766766): deltex [K06058; EC 2.3.2.27]
* dtx1 (122769264): deltex [K06058; EC 2.3.2.27]
* si:dkey-3h3.3 (122769714): deltex [K06058; EC 2.3.2.27]
* 122770727: deltex [K06058; EC 2.3.2.27]
* 122776635: deltex [K06058; EC 2.3.2.27]
* dtx3 (122777510): deltex [K06058; EC 2.3.2.27]
* dtx2 (122779583): deltex [K06058; EC 2.3.2.27]
* adam17a (122782844): disintegrin and metalloproteinase domain-containing protein 17a isoform X1 [K06059; EC 3.4.24.86]
* adam17b (122784344): disintegrin and metalloproteinase domain-containing protein 17 [K06059; EC 3.4.24.86]
* maml1 (122760850): mastermind [K06061]
* maml3 (122770496): mastermind [K06061]
* zmp:0000001236 (122773739): mastermind [K06061]
* kat2a (122785638): histone acetyltransferase [K06062; EC 2.3.1.48]
* kat2b (122786007): histone acetyltransferase [K06062; EC 2.3.1.48]
* snw1 (122784487): SNW domain-containing protein 1 [K06063]
* ncor2 (122769551): nuclear receptor co-repressor 2 [K06065]
* cirsr (122758035): CBF1 interacting corepressor [K06066]
* psenen (122774579): presenilin enhancer 2 [K06170]
* ncstn (122779426): nicastrin [K06171]
* aph1b (122772700): gamma-secretase subunit APH-1 [K06172]
* 122761142: hairy/enhancer-of-split related with YRPW motif protein 2-like isoform X1 [K09091]
* 122784357: hairy/enhancer-of-split related with YRPW motif protein 2-like isoform X1 [K09091]
* notch2 (122780694): Notch 2 [K20994]
* notch3 (122785008): Notch 3 [K20995]
* 122783439: jagged-2 [K21635]
* jag2b (122784026): jagged-2 [K21635]
* 122768647: ataxin-1 [K23616]
* atxn1l (122772085): ataxin-1 [K23616]
* 122774867: ataxin-1 [K23616]
* zmp:0000000926 (122777650): ataxin-1 [K23616]
* atxn1a (122786779): ataxin-1 [K23616]
* si:ch1073-335m2.2 (122768241): Msx2-interacting protein [K25100]
* spen (122777387): Msx2-interacting protein [K25100]
* nrarpa (122787004): Notch-regulated ankyrin repeat-containing protein [K26480]
